Pathway: Peroxisome - Zingiber officinale (ginger)
KEGG pathway zof04146
Organism: Zingiber officinale (ginger) (Eukaryotes > Plants > Monocots > Ginger family)
Projected from a reference pathway through KEGG orthologs, so not all of it need apply to this organism.
Class: Cellular Processes > Transport and catabolism

## Interactions and regulation (reference wiring, genes placed by orthology)
Key: -> activation, -| inhibition, => induced expression, =| repressed expression, --- binding, -+- dissociation, ..> indirect effect, -/- lost interaction, ... state change.
121970801 [PEX1]/121976806 [PEX1] is linked to 121991932 [PEX6]/122039014 [PEX6] (relation type not given)
122037929 [PEX13] is linked to 121980224 [PEX14] group (121980224 [PEX14], 121984133 [PEX14], 122055617 [PEX14], 122055620 [PEX14]) (relation type not given)
121974275 [PEX5] is linked to 121980224 [PEX14] group (relation type not given)

## Genes
121980045: isocitrate dehydrogenase [NADP] [K00031; EC 1.1.1.42]
121984118: isocitrate dehydrogenase [NADP] [K00031; EC 1.1.1.42]
121991882: isocitrate dehydrogenase [NADP]-like [K00031; EC 1.1.1.42]
121993147: isocitrate dehydrogenase [NADP]-like [K00031; EC 1.1.1.42]
121995788: isocitrate dehydrogenase [NADP]-like [K00031; EC 1.1.1.42]
121997111: isocitrate dehydrogenase [NADP]-like [K00031; EC 1.1.1.42]
122020347: cytosolic isocitrate dehydrogenase [NADP]-like [K00031; EC 1.1.1.42]
122040707: isocitrate dehydrogenase [NADP]-like [K00031; EC 1.1.1.42]
122045248: isocitrate dehydrogenase [NADP]-like [K00031; EC 1.1.1.42]
122051877: cytosolic isocitrate dehydrogenase [NADP]-like [K00031; EC 1.1.1.42]
121981268: xanthine dehydrogenase-like [K00106; EC 1.17.1.4, 1.17.3.2]
121985145: xanthine dehydrogenase-like [K00106; EC 1.17.1.4, 1.17.3.2]
121971611: acyl-coenzyme A oxidase 3, peroxisomal-like [K00232; EC 1.3.3.6]
121976040: acyl-coenzyme A oxidase 3, peroxisomal-like [K00232; EC 1.3.3.6]
121981327: acyl-coenzyme A oxidase 4, peroxisomal-like [K00232; EC 1.3.3.6]
121985202: acyl-coenzyme A oxidase 4, peroxisomal-like [K00232; EC 1.3.3.6]
121988901: peroxisomal acyl-coenzyme A oxidase 1-like [K00232; EC 1.3.3.6]
121997845: peroxisomal acyl-coenzyme A oxidase 1-like [K00232; EC 1.3.3.6]
122001339: peroxisomal acyl-coenzyme A oxidase 1-like [K00232; EC 1.3.3.6]
122004281: peroxisomal acyl-coenzyme A oxidase 1-like [K00232; EC 1.3.3.6]
122009172: acyl-coenzyme A oxidase 3, peroxisomal-like [K00232; EC 1.3.3.6]
122014752: acyl-coenzyme A oxidase 3, peroxisomal-like [K00232; EC 1.3.3.6]
122051998: acyl-coenzyme A oxidase 2, peroxisomal-like [K00232; EC 1.3.3.6]
122056519: acyl-coenzyme A oxidase 2, peroxisomal-like [K00232; EC 1.3.3.6]
121981608: probable sarcosine oxidase [K00306; EC 1.5.3.1, 1.5.3.7]
122038108: probable sarcosine oxidase [K00306; EC 1.5.3.1, 1.5.3.7]
121983998: phytanoyl-CoA dioxygenase-like isoform X1 [K00477; EC 1.14.11.18]
122038306: phytanoyl-CoA dioxygenase-like isoform X1 [K00477; EC 1.14.11.18]
121981532: serine--glyoxylate aminotransferase-like [K00830; EC 2.6.1.44, 2.6.1.45, 2.6.1.51]
122012417: serine--glyoxylate aminotransferase [K00830; EC 2.6.1.44, 2.6.1.45, 2.6.1.51]
122017250: serine--glyoxylate aminotransferase [K00830; EC 2.6.1.44, 2.6.1.45, 2.6.1.51]
122038099: serine--glyoxylate aminotransferase-like isoform X1 [K00830; EC 2.6.1.44, 2.6.1.45, 2.6.1.51]
122020545: mevalonate kinase-like isoform X1 [K00869; EC 2.7.1.36]
122024528: mevalonate kinase-like [K00869; EC 2.7.1.36]
122030813: mevalonate kinase-like isoform X1 [K00869; EC 2.7.1.36]
122033314: mevalonate kinase-like [K00869; EC 2.7.1.36]
122002340: malonyl-CoA decarboxylase, mitochondrial-like isoform X1 [K01578; EC 4.1.1.9]
122006597: malonyl-CoA decarboxylase, mitochondrial-like [K01578; EC 4.1.1.9]
122008891: hydroxymethylglutaryl-CoA lyase, mitochondrial-like isoform X1 [K01640; EC 4.1.3.4]
122014983: hydroxymethylglutaryl-CoA lyase, mitochondrial-like [K01640; EC 4.1.3.4]
122029848: hydroxymethylglutaryl-CoA lyase, mitochondrial-like [K01640; EC 4.1.3.4]
122032358: hydroxymethylglutaryl-CoA lyase, mitochondrial-like [K01640; EC 4.1.3.4]
122035027: hydroxymethylglutaryl-CoA lyase, mitochondrial-like [K01640; EC 4.1.3.4]
121971995: long chain acyl-CoA synthetase 9, chloroplastic-like [K01897; EC 6.2.1.3]
121977018: long chain acyl-CoA synthetase 9, chloroplastic-like [K01897; EC 6.2.1.3]
121980853: long chain acyl-CoA synthetase 6, peroxisomal-like isoform X1 [K01897; EC 6.2.1.3]
121981445: long chain acyl-CoA synthetase 6, peroxisomal-like [K01897; EC 6.2.1.3]
121984724: long chain acyl-CoA synthetase 6, peroxisomal-like isoform X1 [K01897; EC 6.2.1.3]
121988941: long chain acyl-CoA synthetase 1-like [K01897; EC 6.2.1.3]
121997885: long chain acyl-CoA synthetase 1-like [K01897; EC 6.2.1.3]
122001392: long chain acyl-CoA synthetase 1-like [K01897; EC 6.2.1.3]
122002014: long chain acyl-CoA synthetase 4-like [K01897; EC 6.2.1.3]
122004543: long chain acyl-CoA synthetase 4-like [K01897; EC 6.2.1.3]
122005690: long chain acyl-CoA synthetase 1-like isoform X1 [K01897; EC 6.2.1.3]
122010272: probable CoA ligase CCL6 isoform X1 [K01897; EC 6.2.1.3]
122012406: long chain acyl-CoA synthetase 6, peroxisomal-like [K01897; EC 6.2.1.3]
122014340: long chain acyl-CoA synthetase 6, peroxisomal-like [K01897; EC 6.2.1.3]
122016535: probable CoA ligase CCL6 [K01897; EC 6.2.1.3]
122023300: probable acyl-activating enzyme 16, chloroplastic [K01897; EC 6.2.1.3]
122026625: long chain acyl-CoA synthetase 1-like [K01897; EC 6.2.1.3]
122027516: long chain acyl-CoA synthetase 4-like [K01897; EC 6.2.1.3]
122031049: long chain acyl-CoA synthetase 4-like isoform X1 [K01897; EC 6.2.1.3]
122031659: long chain acyl-CoA synthetase 4-like [K01897; EC 6.2.1.3]
122036807: long chain acyl-CoA synthetase 4-like [K01897; EC 6.2.1.3]
122038089: long chain acyl-CoA synthetase 6, peroxisomal-like [K01897; EC 6.2.1.3]
122051467: long chain acyl-CoA synthetase 9, chloroplastic-like isoform X1 [K01897; EC 6.2.1.3]
122056004: long chain acyl-CoA synthetase 9, chloroplastic-like [K01897; EC 6.2.1.3]
121986747: nudix hydrolase 19, chloroplastic-like [K03426; EC 3.6.1.22]
122009525: nudix hydrolase 19, chloroplastic-like [K03426; EC 3.6.1.22]
122016198: nudix hydrolase 19, chloroplastic-like [K03426; EC 3.6.1.22]
122038610: nudix hydrolase 19, chloroplastic-like [K03426; EC 3.6.1.22]
121969953: catalase isozyme 2-like [K03781; EC 1.11.1.6]
121975108: catalase isozyme 2-like [K03781; EC 1.11.1.6]
121980837: catalase isozyme A-like [K03781; EC 1.11.1.6]
121984709: catalase isozyme A [K03781; EC 1.11.1.6]
122014738: catalase isozyme 2 [K03781; EC 1.11.1.6]
121982607: superoxide dismutase [Mn] 3.4, mitochondrial-like isoform X1 [K04564; EC 1.15.1.1]
121982631: superoxide dismutase [Mn], mitochondrial-like [K04564; EC 1.15.1.1]
122002997: superoxide dismutase [Mn], mitochondrial-like [K04564; EC 1.15.1.1]
122007248: superoxide dismutase [Mn], mitochondrial-like [K04564; EC 1.15.1.1]
122018737: superoxide dismutase [Fe], chloroplastic-like [K04564; EC 1.15.1.1]
122022391: superoxide dismutase [Fe], chloroplastic-like [K04564; EC 1.15.1.1]
122038203: superoxide dismutase [Mn] 3.4, mitochondrial-like isoform X1 [K04564; EC 1.15.1.1]
122038204: superoxide dismutase [Mn], mitochondrial-like [K04564; EC 1.15.1.1]
122042971: superoxide dismutase [Fe] 2, chloroplastic-like [K04564; EC 1.15.1.1]
122047483: superoxide dismutase [Fe] 2, chloroplastic-like [K04564; EC 1.15.1.1]
121969586: superoxide dismutase [Cu-Zn], chloroplastic-like isoform X1 [K04565; EC 1.15.1.1]
121973181: superoxide dismutase [Cu-Zn]-like [K04565; EC 1.15.1.1]
121973414: superoxide dismutase [Cu-Zn]-like [K04565; EC 1.15.1.1]
121974722: superoxide dismutase [Cu-Zn], chloroplastic-like isoform X1 [K04565; EC 1.15.1.1]
121980505: superoxide dismutase [Cu-Zn] 2-like isoform X1 [K04565; EC 1.15.1.1]
121982055: superoxide dismutase [Cu-Zn] [K04565; EC 1.15.1.1]
121984415: superoxide dismutase [Cu-Zn] 2-like isoform X1 [K04565; EC 1.15.1.1]
121985924: superoxide dismutase [Cu-Zn] [K04565; EC 1.15.1.1]
121990387: superoxide dismutase [Cu-Zn]-like [K04565; EC 1.15.1.1]
121990978: superoxide dismutase [Cu-Zn]-like [K04565; EC 1.15.1.1]
121994693: superoxide dismutase [Cu-Zn]-like [K04565; EC 1.15.1.1]
121996966: superoxide dismutase [Cu-Zn]-like [K04565; EC 1.15.1.1]
121997279: superoxide dismutase [Cu-Zn]-like [K04565; EC 1.15.1.1]
122004352: superoxide dismutase [Cu-Zn]-like [K04565; EC 1.15.1.1]
122005330: superoxide dismutase [Cu-Zn]-like [K04565; EC 1.15.1.1]
122009490: superoxide dismutase [Cu-Zn]-like [K04565; EC 1.15.1.1]
122021231: superoxide dismutase [Cu-Zn]-like [K04565; EC 1.15.1.1]
122025365: superoxide dismutase [Cu-Zn]-like [K04565; EC 1.15.1.1]
122027713: superoxide dismutase [Cu-Zn]-like [K04565; EC 1.15.1.1]
122029199: superoxide dismutase [Cu-Zn]-like [K04565; EC 1.15.1.1]
122035293: superoxide dismutase [Cu-Zn]-like [K04565; EC 1.15.1.1]
122036129: superoxide dismutase [Cu-Zn], chloroplastic-like [K04565; EC 1.15.1.1]
122039723: superoxide dismutase [Cu-Zn]-like [K04565; EC 1.15.1.1]
122049074: superoxide dismutase [Cu-Zn]-like [K04565; EC 1.15.1.1]
122049125: superoxide dismutase [Cu-Zn]-like [K04565; EC 1.15.1.1]
122053402: superoxide dismutase [Cu-Zn], chloroplastic [K04565; EC 1.15.1.1]
122053436: superoxide dismutase [Cu-Zn]-like [K04565; EC 1.15.1.1]
122053643: superoxide dismutase [Cu-Zn]-like [K04565; EC 1.15.1.1]
122053695: superoxide dismutase [Cu-Zn]-like [K04565; EC 1.15.1.1]
122054800: superoxide dismutase [Cu-Zn]-like [K04565; EC 1.15.1.1]
121969969: 3-ketoacyl-CoA thiolase 2, peroxisomal-like [K07513; EC 2.3.1.16]
121975085: 3-ketoacyl-CoA thiolase 2, peroxisomal-like isoform X1 [K07513; EC 2.3.1.16]
121990097: 3-ketoacyl-CoA thiolase 1, peroxisomal-like [K07513; EC 2.3.1.16]
121993897: 3-ketoacyl-CoA thiolase 1, peroxisomal-like [K07513; EC 2.3.1.16]
122009325: 3-ketoacyl-CoA thiolase 2, peroxisomal-like [K07513; EC 2.3.1.16]
122015913: 3-ketoacyl-CoA thiolase 2, peroxisomal-like [K07513; EC 2.3.1.16]
122047595: 3-ketoacyl-CoA thiolase 2, peroxisomal-like [K07513; EC 2.3.1.16]
122029344: short-chain dehydrogenase/reductase SDRA-like [K11147; EC 1.1.-.-]
121988566: (S)-2-hydroxy-acid oxidase GLO1-like isoform X1 [K11517; EC 1.1.3.15]
121992225: peroxisomal (S)-2-hydroxy-acid oxidase GLO3-like [K11517; EC 1.1.3.15]
121996165: peroxisomal (S)-2-hydroxy-acid oxidase GLO3 [K11517; EC 1.1.3.15]
122003018: peroxisomal (S)-2-hydroxy-acid oxidase GLO3-like isoform X1 [K11517; EC 1.1.3.15]
122003020: peroxisomal (S)-2-hydroxy-acid oxidase GLO3-like [K11517; EC 1.1.3.15]
122007268: peroxisomal (S)-2-hydroxy-acid oxidase GLO3-like [K11517; EC 1.1.3.15]
122007269: peroxisomal (S)-2-hydroxy-acid oxidase GLO3-like [K11517; EC 1.1.3.15]
122038721: (S)-2-hydroxy-acid oxidase GLO1 isoform X1 [K11517; EC 1.1.3.15]
122002304: 2-hydroxyacyl-CoA lyase-like [K12261; EC 4.1.2.63]
122006560: 2-hydroxyacyl-CoA lyase-like [K12261; EC 4.1.2.63]
122026853: 2-hydroxyacyl-CoA lyase-like [K12261; EC 4.1.2.63]
122028908: 2-hydroxyacyl-CoA lyase-like [K12261; EC 4.1.2.63]
122019037: delta(3,5)-Delta(2,4)-dienoyl-CoA isomerase, peroxisomal-like [K12663; EC 5.3.3.21]
122022822: delta(3,5)-Delta(2,4)-dienoyl-CoA isomerase, peroxisomal [K12663; EC 5.3.3.21]
122009986: peroxisomal 2,4-dienoyl-CoA reductase [(3E)-enoyl-CoA-producing]-like [K13237; EC 1.3.1.124]
122016985: peroxisomal 2,4-dienoyl-CoA reductase [(3E)-enoyl-CoA-producing]-like [K13237; EC 1.3.1.124]
121970195: peroxisome biogenesis protein 3-1-like [K13336]
121975280: peroxisome biogenesis protein 3-1-like [K13336]
122008201: peroxisome biogenesis protein 3-1-like isoform X1 [K13336]
122015074: peroxisome biogenesis protein 3-1-like isoform X1 [K13336]
121981758: peroxisome biogenesis protein 19-2-like isoform X1 [K13337]
121970801: peroxisome biogenesis protein 1-like isoform X1 [K13338; EC 3.6.4.-]
121976806: peroxisome biogenesis protein 1-like isoform X1 [K13338; EC 3.6.4.-]
121991932: peroxisome biogenesis protein 6-like isoform X1 [K13339; EC 3.6.4.-]
122039014: peroxisome biogenesis protein 6-like isoform X1 [K13339; EC 3.6.4.-]
121974275: peroxisome biogenesis protein 5 isoform X1 [K13342]
121980224: peroxisomal membrane protein PEX14-like isoform X1 [K13343]
121984133: peroxisomal membrane protein PEX14-like isoform X1 [K13343]
122055617: peroxisomal membrane protein PEX14-like [K13343]
122055620: peroxisomal membrane protein PEX14-like [K13343]
122037929: peroxisomal membrane protein 13-like [K13344]
121970077: peroxisome biogenesis factor 10-like [K13346; EC 2.3.2.27]
121975181: peroxisome biogenesis factor 10-like [K13346; EC 2.3.2.27]
122023235: uncharacterized protein LOC122023235 [K13348]
122051888: protein Mpv17-like [K13348]
121971451: peroxisomal nicotinamide adenine dinucleotide carrier-like isoform X1 [K13354]
121971458: peroxisomal nicotinamide adenine dinucleotide carrier-like [K13354]
122017546: peroxisomal nicotinamide adenine dinucleotide carrier-like [K13354]
122031017: peroxisomal nicotinamide adenine dinucleotide carrier-like isoform X1 [K13354]
122034260: peroxisomal nicotinamide adenine dinucleotide carrier-like [K13354]
122040927: peroxisomal adenine nucleotide carrier 1-like [K13354]
122045435: peroxisomal adenine nucleotide carrier 1-like [K13354]
122000582: probable fatty acyl-CoA reductase 4 [K13356; EC 1.2.1.84]
122004812: probable fatty acyl-CoA reductase 4 isoform X1 [K13356; EC 1.2.1.84]
122013972: probable fatty acyl-CoA reductase 4 [K13356; EC 1.2.1.84]
122021197: probable fatty acyl-CoA reductase 4 [K13356; EC 1.2.1.84]
122045039: probable fatty acyl-CoA reductase 4 [K13356; EC 1.2.1.84]
122045147: probable fatty acyl-CoA reductase 4 [K13356; EC 1.2.1.84]
122008236: ABC transporter D family member 1-like isoform X1 [K25819; EC 7.6.2.4]
122017965: ABC transporter D family member 1-like isoform X1 [K25819; EC 7.6.2.4]
122042373: ABC transporter D family member 1 isoform X1 [K25819; EC 7.6.2.4]
